One subsystem of AGORA2 Gorillibacterium timonense CSUR P2011, a genome-scale metabolic model of Gorillibacterium timonense CSUR P2011, version 2.01: 18 reactions and 3 genes.
Reactions are grouped by the subsystem they have in other AGORA2 strains.

1. Chorismate dehydratase
   chorismate => 3-[(1-Carboxyvinyl)oxy]benzoate + Water  (cytoplasm)
   Genes: BN2684_RS19805

2. Aminodeoxyfutalosine synthase
   3-[(1-Carboxyvinyl)oxy]benzoate + S-Adenosyl-L-methionine + Water => 6-Amino-6-deoxyfutalosine + Bicarbonate + L-methionine  (cytoplasm)
   Genes: BN2684_RS12030

3. Chorismate pyruvate lyase, EC 4.1.3.40
   chorismate => 4-hydroxybenzoate + Pyruvate  (cytoplasm)
   MetaNetX MNXR1161

4. Hydroxybenzoate octaprenyltransferase, EC 2.5.1.39
   4-hydroxybenzoate + all-trans-Octaprenyl diphosphate => 3-Octaprenyl-4-hydroxybenzoate + Diphosphate  (cytoplasm)
   MetaNetX MNXR55621

5. Octaprenyl-hydroxybenzoate decarboxylase, EC 4.1.1.-
   3-Octaprenyl-4-hydroxybenzoate + proton => 2-Octaprenylphenol + Carbon dioxide  (cytoplasm)
   MetaNetX MNXR3978

6. 2-Octaprenylphenol hydroxylase (anaerobic)
   2-Octaprenylphenol + 2 ATP + 3 Water + Nicotinamide adenine dinucleotide => 2-Octaprenyl-6-hydroxyphenol + 2 ADP + 3 proton + Nicotinamide adenine dinucleotide - reduced + 2 hydrogenphosphate  (cytoplasm)
   MetaNetX MNXR3981

7. 2-octaprenyl-6-hydroxyphenol methylase, EC 2.1.1.222, 2.1.1.64
   2-Octaprenyl-6-hydroxyphenol + S-Adenosyl-L-methionine => 2-Octaprenyl-6-methoxyphenol + S-Adenosyl-L-homocysteine + proton  (cytoplasm)
   MetaNetX MNXR3953

8. 2-octaprenyl-6-methoxyphenol hydroxylase (anaerobic), EC 1.14.13.-
   2-Octaprenyl-6-methoxyphenol + 2 ATP + 3 Water + Nicotinamide adenine dinucleotide => 2-Octaprenyl-6-methoxy-1,4-benzoquinol + 2 ADP + 3 proton + Nicotinamide adenine dinucleotide - reduced + 2 hydrogenphosphate  (cytoplasm)

9. 2-Octaprenyl-6-methoxy-benzoquinol methylase, EC 2.1.1.201
   2-Octaprenyl-6-methoxy-1,4-benzoquinol + S-Adenosyl-L-methionine => 2-Octaprenyl-3-methyl-6-methoxy- 1,4-benzoquinol + S-Adenosyl-L-homocysteine + proton  (cytoplasm)
   MetaNetX MNXR69584

10. 2-Octaprenyl-3-methyl-6-methoxy-1,4-benzoquinol hydroxylase (anaerobic), EC 1.14.13.-
   2-Octaprenyl-3-methyl-6-methoxy- 1,4-benzoquinol + 2 ATP + 3 Water + Nicotinamide adenine dinucleotide => 2-Octaprenyl-3-methyl-5-hydroxy-6-methoxy-1,4-benzoquinol + 2 ADP + 3 proton + Nicotinamide adenine dinucleotide - reduced + 2 hydrogenphosphate  (cytoplasm)
   MetaNetX MNXR69587

11. 3-Dimethylubiquinonol 3-methyltransferase, EC 2.1.1.64
   2-Octaprenyl-3-methyl-5-hydroxy-6-methoxy-1,4-benzoquinol + S-Adenosyl-L-methionine => S-Adenosyl-L-homocysteine + proton + Ubiquinol-8  (cytoplasm)
   MetaNetX MNXR1632

12. 2 succinyl 6 hydroxy 2 4 cyclohexadiene 1 carboxylate synthase, EC 4.2.99.20, 2.2.1.9
   2-Oxoglutarate + proton + Isochorismate <=> 2-Succinyl-6-hydroxy-2,4-cyclohexadiene-1-carboxylate + Carbon dioxide + Pyruvate  (cytoplasm)
   MetaNetX MNXR27537

13. O-succinylbenzoate-CoA synthase, EC 4.2.1.-
   2-Succinyl-6-hydroxy-2,4-cyclohexadiene-1-carboxylate => Water + o-Succinylbenzoate  (cytoplasm)
   MetaNetX MNXR4945

14. o-succinylbenzoate-CoA ligase, EC 6.2.1.26
   ATP + Coenzyme A + o-Succinylbenzoate => AMP + Diphosphate + O-Succinylbenzoyl-CoA  (cytoplasm)
   MetaNetX MNXR4944

15. naphthoate synthase, EC 4.1.3.36
   O-Succinylbenzoyl-CoA => Coenzyme A + 1,4-Dihydroxy-2-naphthoate  (cytoplasm)
   MetaNetX MNXR3857

16. 1,4-dihydroxy-2-naphthoate octaprenyltransferase, EC 2.5.1.74
   1,4-Dihydroxy-2-naphthoate + proton + all-trans-Octaprenyl diphosphate => 2-Demethylmenaquinol 8 + Carbon dioxide + Diphosphate  (cytoplasm)
   MetaNetX MNXR55224

17. S-adenosylmethione:2-demthylmenaquinole methyltransferase (menaquinone 8), EC 2.1.1.163
   2-Demethylmenaquinol 8 + S-Adenosyl-L-methionine => S-Adenosyl-L-homocysteine + proton + Menaquinol 8  (cytoplasm)
   Genes: BN2684_RS19790
   MetaNetX MNXR710

18. isochorismate synthase, EC 5.4.99.6
   chorismate <=> Isochorismate  (cytoplasm)
   MetaNetX MNXR3070

Subsystem: Ubiquinone and other terpenoid-quinone biosynthesis